# Protein homeostasis > autophagy > phagophore expansion > ATG8-phosphatidylethanolamine conjugation system

Organism: Zoysia japonica ssp. nagirizaki
Source: MapMan bin assignment (PLAZA 5.0)

Protein homeostasis > autophagy > phagophore expansion > ATG8-phosphatidylethanolamine conjugation system > ubiquitin-fold protein (ATG8) (4):
Zjn_sc00112.1.g00460.1.sm.mkhc, Zjn_sc00060.1.g00550.1.sm.mkhc, Zjn_sc00063.1.g00260.1.sm.mkhc, Zjn_sc00004.1.g10410.1.sm.mkhc

Protein homeostasis > autophagy > phagophore expansion > ATG8-phosphatidylethanolamine conjugation system > ATG8-maturation peptidase (ATG4) (1):
Zjn_sc00004.1.g13780.1.sm.mkhc

Protein homeostasis > autophagy > phagophore expansion > ATG8-phosphatidylethanolamine conjugation system > ATG8-conjugation E2 protein (ATG3) (2):
Zjn_sc00053.1.g02200.1.sm.mkhc, Zjn_sc00059.1.g00130.1.am.mkhc

Identifier: 19.3.3.4
Parent bin: Protein homeostasis > autophagy > phagophore expansion
Child terms with annotated genes: Protein homeostasis > autophagy > phagophore expansion > ATG8-phosphatidylethanolamine conjugation system > ubiquitin-fold protein (ATG8) (4); Protein homeostasis > autophagy > phagophore expansion > ATG8-phosphatidylethanolamine conjugation system > ATG8-maturation peptidase (ATG4) (1); Protein homeostasis > autophagy > phagophore expansion > ATG8-phosphatidylethanolamine conjugation system > ATG8-conjugation E2 protein (ATG3) (2)
